A KEGG organism pathway
Organism: Enterococcus sp. SB12 (Prokaryotes > Bacteria > Bacilli > Enterococcus)
Genes are placed on KEGG's reference pathway by orthology. The organism may not use every step.
Only part of this genome's gene assignments is listed here.

Interactions and regulation (reference wiring, genes placed by orthology)
* Key: -> activation, -| inhibition, => induced expression, =| repressed expression, --- binding, -+- dissociation, ..> indirect effect, -/- lost interaction, ... state change.
* Oxygen -> RBL01_006555 [ciaH]

Genes
* lacD (RBL01_001265): tagatose 1,6-diphosphate aldolase [K01635; EC 4.1.2.40]
* lacD (RBL01_002645): tagatose 1,6-diphosphate aldolase [K01635; EC 4.1.2.40]
* lacD (RBL01_004130): tagatose 1,6-diphosphate aldolase [K01635; EC 4.1.2.40]
* secA (RBL01_003760): preprotein translocase subunit SecA [K03070; EC 7.4.2.8]
* secE (RBL01_010980): preprotein translocase subunit SecE [K03073]
* secG (RBL01_003615): preprotein translocase subunit SecG [K03075]
* secY (RBL01_000360): preprotein translocase subunit SecY [K03076]
* ffh (RBL01_004360): signal recognition particle subunit SRP54 [K03106; EC 3.6.5.4]
* ftsY (RBL01_000530): fused signal recognition particle receptor [K03110]
* yajC (RBL01_000985): preprotein translocase subunit YajC [K03210]
* RBL01_012625: YidC/Oxa1 family membrane protein insertase [K03217]
* RBL01_002000: GHKL domain-containing protein [K07706; EC 2.7.13.3]
* RBL01_002815: GHKL domain-containing protein [K07706; EC 2.7.13.3]
* RBL01_006555: HAMP domain-containing sensor histidine kinase [K14982; EC 2.7.13.3]
* opp3b (RBL01_009970): oligopeptide transport system permease protein [K15581]
* RBL01_009960: ABC transporter ATP-binding protein [K15583]
* traE (RBL01_013480): regulatory protein [K20381]

The pathway described above: Quorum sensing - Enterococcus sp. SB12
KEGG pathway enq02024
Class: Cellular Processes > Cellular community - prokaryotes

Quorum sensing (QS) is a regulatory system that allows bacteria to share information about cell density and adjust gene expression accordingly. All QS bacteria produce and release chemical signal molecules called autoinducers (AIs) that increase in concentration as a function of cell density. The most commonly studied AIs belong to one of the following three categories: acylated homoserine lactones, also referred to as AI-1, used by Gram-negative bacteria; peptide signals, used by Gram-positive bacteria; and AI-2, used by both Gram-negative and Gram-positive bacteria. QS can be divided into at least 4 steps: production of AIs by the bacterial cell; release of AIs, either actively or passively, into the surrounding environment; recognition of AIs by specific receptors; and leading to changes in gene regulation once they exceed a threshold concentration. The processes controlled by QS include virulence, competence, conjugation, antibiotic production, motility, sporulation, and biofilm formation.
